Organism: Homo sapiens

Components:
1. TRUB1 (Pseudouridylate synthase TRUB1, UniProt Q8WWH5)
2. MTFMT (Methionyl-tRNA formyltransferase, mitochondrial, UniProt Q96DP5)

hu.MAP: huMAP3_12527.1
Evidence: machine learning method evidence used in automatic assertion (ECO:0008004)

Complex: Predicted complex MTFMT-TRUB1
Complex Portal accession: CPX-22812